fatty acid elongation -- saturated

Organism: Linum usitatissimum
Source: FlaxCyc enzyme list, placed on PMN pathways by enzyme name (computationally predicted pathway/genome database)

Identifier: FASYN-ELONG-PWY
Pathway class: Fatty Acid Biosynthesis
Linked pathways: an acetoacetyl-[acp] -> fatty acid biosynthesis initiation I
Evidence in the reference record: experimental

Summary (from the reference record of this pathway):
The existence of this pathway in Arabidopsis is supported by literature evidence. The computational assignments of enzymes and genes to the pathway remain to be validated. Condensing enzymes, KAS I and KAS II are responsible for the elongation steps from C4 to C16, and from C16 to C18, respectively.

Reaction steps:
1. a 2,3,4-saturated fatty acyl-[acp] + a malonyl-[acp] + H+ => a 3-oxoacyl-[acyl-carrier protein] + CO2 + a soluble [acyl-carrier protein] (EC 2.3.1.179, 2.3.1.41; 3-OXOACYL-ACP-SYNTH-RXN)
   no enzyme is linked to this step in the database
2. a 3-oxoacyl-[acyl-carrier protein] + NADPH + H+ => a (3R)-3-hydroxyacyl-[acyl-carrier protein] + NADP+ (EC 1.1.1.100; 3-OXOACYL-ACP-REDUCT-RXN)
   enzyme: 3-oxoacyl-[ACP] reductase, encoded by LUS10006698.G, LUS10042410.G, LUS10026260.G, LUS10015821.G, LUS10036980.G
3. a (3R)-3-hydroxyacyl-[acyl-carrier protein] => a trans-2-enoyl-[acyl-carrier protein] + H2O (EC 4.2.1.59; 3-HYDROXYDECANOYL-ACP-DEHYDR-RXN)
   enzyme: 3-hydroxyacyl-[acp] dehydratase, encoded by LUS10020419.G, LUS10015830.G
4. a trans-2-enoyl-[acyl-carrier protein] + NADH + H+ => a 2,3,4-saturated fatty acyl-[acp] + NAD+ (EC 1.3.1.9; ENOYL-ACP-REDUCT-NADH-RXN)
   enzyme: 2,3,4-saturated fatty acyl-[acp]:NAD+ oxidoreductase, encoded by LUS10004186.G, LUS10016274.G, LUS10012019.G, LUS10003271.G, LUS10006545.G, LUS10021040.G
5. NADPH + a trans-2-enoyl-[acyl-carrier protein] + H+ => a 2,3,4-saturated fatty acyl-[acp] + NADP+ (EC 1.3.1.10, 1.3.1.104, 1.3.1.39; ENOYL-ACP-REDUCT-NADPH-RXN)
   enzyme: 2,3,4-saturated fatty acyl-[acp] dehydrogenase, encoded by LUS10020160.G, LUS10020161.G
   follows step 3

Genes (15): LUS10006698.G, LUS10042410.G, LUS10026260.G, LUS10015821.G, LUS10036980.G, LUS10020419.G, LUS10015830.G, LUS10004186.G, LUS10016274.G, LUS10012019.G, LUS10003271.G, LUS10006545.G, LUS10021040.G, LUS10020160.G, LUS10020161.G
